Carbohydrate-active enzymes of one genome, by CAZy family (locus or protein name [GenBank protein]).
Glycoside Hydrolases (GH) in 24 proteins; GlycosylTransferases (GT) in 41 proteins; Carbohydrate Esterases (CE) in 11 proteins; Auxiliary Activitys (AA) in 2 proteins; Carbohydrate-Binding Modules (CBM) in 14 proteins

GH4 (1): J8Y16_25430 (CelF) [QUW26354.1]
GH13 (5): J8Y16_16850 (AmyS) [QUW24737.1]; J8Y16_02195 [QUW26980.1]; J8Y16_03280 (TreC) [QUW27175.1]; J8Y16_19440 (MalL) [QUW25235.1]; J8Y16_05895 [QUW27651.1]
GH18 (1): J8Y16_17935 [QUW24945.1]
GH18+CBM2 (1): J8Y16_02270 [QUW26995.1]
GH23 (1): J8Y16_08445 [QUW28142.1]
GH25 (2): J8Y16_13585 [QUW24132.1]; J8Y16_16650 [QUW24700.1]
GH73 (1): J8Y16_08945 [QUW28236.1]
GH78 (1): J8Y16_10905 [QUW28609.1]
GH113 (1): J8Y16_15865 [QUW24555.1]
GH126 (1): J8Y16_25515 [QUW26371.1]
GH170 (3): J8Y16_04165 [QUW27326.1]; J8Y16_04135 [QUW27320.1]; J8Y16_04325 [QUW27356.1]
GHnc (1): J8Y16_09675 [QUW28376.1]
GT1 (2): J8Y16_10235 [QUW28484.1]; J8Y16_12850 [QUW28961.1]
GT2 (9): J8Y16_11085 [QUW28640.1]; J8Y16_16555 [QUW24683.1]; J8Y16_06145 [QUW27701.1]; J8Y16_25595 [QUW26387.1]; J8Y16_26535 [QUW26570.1]; J8Y16_25775 [QUW26422.1]; J8Y16_06165 [QUW27705.1]; J8Y16_25780 [QUW29209.1]; J8Y16_26560 [QUW26575.1]
GT2+GT2 (6): J8Y16_16985 [QUW24762.1]; J8Y16_14645 [QUW29145.1]; J8Y16_02565 [QUW27054.1]; J8Y16_14635 [QUW24327.1]; J8Y16_02580 [QUW29081.1]; J8Y16_14650 [QUW24329.1]
GT4 (5): J8Y16_25790 [QUW26424.1]; J8Y16_26500 [QUW26563.1]; J8Y16_25785 [QUW26423.1]; J8Y16_07830 (BshA) [QUW28025.1]; J8Y16_23205 [QUW25958.1]
GT5 (1): J8Y16_23770 (GlgA) [QUW29198.1]
GT26 (2): J8Y16_13920 [QUW24193.1]; J8Y16_26495 [QUW26562.1]
GT28 (3): J8Y16_02600 [QUW27059.1]; J8Y16_18900 (MurG) [QUW25132.1]; J8Y16_20625 (MurG) [QUW25464.1]
GT35 (1): J8Y16_23765 (GlgP) [QUW26064.1]
GT51 (6): J8Y16_11380 [QUW28695.1]; J8Y16_07420 [QUW27947.1]; J8Y16_07900 [QUW28039.1]; J8Y16_05525 [QUW27583.1]; J8Y16_02840 [QUW27089.1]; J8Y16_26275 [QUW26519.1]
GT102 (1): J8Y16_11090 [QUW28641.1]
GT119 (4): J8Y16_18905 (SpovE) [QUW25133.1]; J8Y16_19090 [QUW25166.1]; J8Y16_20160 [QUW25376.1]; J8Y16_06140 [QUW27700.1]
GTnc (1): J8Y16_16960 (fragment) [QUW29158.1]
CE4 (9): J8Y16_09700 [QUW28381.1]; J8Y16_09035 [QUW28254.1]; J8Y16_14260 [QUW24253.1]; J8Y16_00870 (PdaB) [QUW26769.1]; J8Y16_25405 [QUW26349.1]; J8Y16_09635 [QUW28368.1]; J8Y16_02470 (PdaA) [QUW27035.1]; J8Y16_18355 [QUW25027.1]; J8Y16_17430 (PdaB) [QUW24849.1]
CE9 (1): J8Y16_19650 (NagA) [QUW29173.1]
CE14 (1): J8Y16_07825 (Bshb1) [QUW28024.1]
AA10 (1): J8Y16_13700 [QUW24152.1]
AA10+CBM5 (1): J8Y16_13545 [QUW24124.1]
CBM34+GH13 (1): J8Y16_19435 [QUW25234.1]
CBM41+CBM48+GH13 (1): J8Y16_13240 (PulA) [QUW29033.1]
CBM48+GH13 (1): J8Y16_23785 (GlgB) [QUW26067.1]
CBM50 (4): J8Y16_07545 [QUW27970.1]; J8Y16_21735 (SpoviD) [QUW25677.1]; J8Y16_07585 [QUW27978.1]; J8Y16_21475 (ExsA) [QUW25627.1]
CBM50+CBM50 (1): J8Y16_18115 [QUW24980.1]
CBM50+CBM50+GH18 (1): J8Y16_17380 [QUW24839.1]
CBM68+CBM48+GH13 (1): J8Y16_22880 (PulA) (fragment) [QUW29192.1]

Together, these records describe Bacillus cereus BC06.